One subsystem of EMBL GEMs Gallaecimonas xiamenensis 3 C 1, a genome-scale metabolic model of Gallaecimonas xiamenensis 3 C 1: 8 reactions and 11 genes.
The model file names no subsystems; reactions are grouped by the subsystem or pathway that their identifiers have in BiGG, VMH, KEGG or MetaCyc, so a group may be only a fragment of its pathway.

reaction | equation | compartment | EC | gene rule | PMID
Alanine racemase | L-Alanine <=> D-Alanine | cytosol | 5.1.1.1 | WP_008484655.1 | -
L-alanine transaminase | 2-Oxoglutarate + L-Alanine <=> L-Glutamate + Pyruvate | cytosol | 2.6.1.2 | WP_008482228.1 | -
Aspartate transaminase | 2-Oxoglutarate + L-Aspartate <=> L-Glutamate + Oxaloacetate | cytosol | 2.6.1.1 | WP_008482228.1 or WP_008482841.1 or WP_008483034.1 or WP_008483374.1 | -
L-asparaginase | L-Asparagine + H2O => L-Aspartate + Ammonium | periplasm | 3.5.1.38 | WP_008482231.1 | -
L-asparaginase | L-Asparagine + H2O => L-Aspartate + Ammonium | cytosol | 3.5.1.38 | WP_008482231.1 or WP_008484023.1 | -
Asparagine synthase (glutamine-hydrolysing) | L-Aspartate + ATP + L-Glutamine + H2O => AMP + L-Asparagine + L-Glutamate + H+ + Diphosphate | cytosol | 6.3.5.4 | WP_008482358.1 or WP_008486630.1 | -
L-aspartate oxidase | L-Aspartate + H2O + O2 => Hydrogen peroxide + Ammonium + Oxaloacetate | cytosol | 1.4.3.2 | WP_008486544.1 | -
L-aspartase | L-Aspartate => Fumarate + Ammonium | cytosol | 4.3.1.1 | WP_008486225.1 | -

Genes: WP_008484655.1, WP_008482228.1, WP_008482231.1, WP_008484023.1, WP_008482358.1, WP_008486630.1, WP_008486544.1, WP_008486225.1, WP_008482841.1, WP_008483034.1, WP_008483374.1

Subsystem: Alanine and Aspartate Metabolism